L-lysine degradation via saccharopine pathway in Pectobacterium atrosepticum SCRI1043

Class: Amino-acid degradation. Proteins placed by automatic annotation (unreviewed entries).

Sub-pathway: glutaryl-CoA from L-lysine
Step 6 of 6: dihydrolipoyllysine-residue succinyltransferase (EC 2.3.1.61). Genes: sucB (ECA1362, Q6D7G3)
  N(6)-[(R)-dihydrolipoyl]-L-lysyl-[protein] + succinyl-CoA = N(6)-[(R)-S(8)-succinyldihydrolipoyl]-L-lysyl-[protein] + CoA [RHEA:15213]
